Peptide metabolism in Flavobacterium cheniae DSM 22462
Subsystem of AGORA2 Flavobacterium cheniae DSM 22462, a genome-scale metabolic model of Flavobacterium cheniae DSM 22462, version 2.01. It holds 18 reactions and 3 genes.

1. Hydrolysis of L-alanyl-L-aspartate, EC 3.4.11.23
   L-alanyl-L-aspartate + H2O <-> L-alanine + L-aspartate  (cytosol)
   Genes: Flavobacterium_cheniae_DSM_22462__.RAST.CDS.1119 or Flavobacterium_cheniae_DSM_22462__.RAST.CDS.14 or Flavobacterium_cheniae_DSM_22462__.RAST.CDS.2400 or Flavobacterium_cheniae_DSM_22462__.RAST.CDS.2400

2. Hydrolysis of L-alanyl-L-glutamine, EC 3.4.11.23
   L-alanyl-L-glutamine + H2O <-> L-alanine + L-glutamine  (cytosol)
   Genes: Flavobacterium_cheniae_DSM_22462__.RAST.CDS.1119 or Flavobacterium_cheniae_DSM_22462__.RAST.CDS.14 or Flavobacterium_cheniae_DSM_22462__.RAST.CDS.2400 or Flavobacterium_cheniae_DSM_22462__.RAST.CDS.2400

3. Hydrolysis of L-alanyl-L-glutamate, EC 3.4.11.23
   L-alanyl-L-glutamate + H2O <-> L-alanine + L-glutamate  (cytosol)
   Genes: Flavobacterium_cheniae_DSM_22462__.RAST.CDS.1119 or Flavobacterium_cheniae_DSM_22462__.RAST.CDS.14 or Flavobacterium_cheniae_DSM_22462__.RAST.CDS.2400 or Flavobacterium_cheniae_DSM_22462__.RAST.CDS.2400

4. Hydrolysis of L-alanylglycine, EC 3.4.11.23
   L-alanylglycine + H2O <-> L-alanine + Glycine  (cytosol)
   Genes: Flavobacterium_cheniae_DSM_22462__.RAST.CDS.1119 or Flavobacterium_cheniae_DSM_22462__.RAST.CDS.14 or Flavobacterium_cheniae_DSM_22462__.RAST.CDS.2400 or Flavobacterium_cheniae_DSM_22462__.RAST.CDS.2400

5. Hydrolysis of L-alanyl-L-histidine, EC 3.4.11.23
   L-alanyl-L-histidine + H2O <-> L-alanine + L-histidine  (cytosol)
   Genes: Flavobacterium_cheniae_DSM_22462__.RAST.CDS.1119 or Flavobacterium_cheniae_DSM_22462__.RAST.CDS.14 or Flavobacterium_cheniae_DSM_22462__.RAST.CDS.2400 or Flavobacterium_cheniae_DSM_22462__.RAST.CDS.2400

6. Hydrolysis of L-alanyl-L-leucine, EC 3.4.11.23
   L-alanyl-L-leucine + H2O <-> L-alanine + L-leucine  (cytosol)
   Genes: Flavobacterium_cheniae_DSM_22462__.RAST.CDS.1119 or Flavobacterium_cheniae_DSM_22462__.RAST.CDS.14 or Flavobacterium_cheniae_DSM_22462__.RAST.CDS.2400 or Flavobacterium_cheniae_DSM_22462__.RAST.CDS.2400

7. Hydrolysis of L-alanyl-L-threonine, EC 3.4.11.23
   L-alanyl-L-threonine + H2O <-> L-alanine + L-threonine  (cytosol)
   Genes: Flavobacterium_cheniae_DSM_22462__.RAST.CDS.1119 or Flavobacterium_cheniae_DSM_22462__.RAST.CDS.14 or Flavobacterium_cheniae_DSM_22462__.RAST.CDS.2400 or Flavobacterium_cheniae_DSM_22462__.RAST.CDS.2400

8. Hydrolysis of L-methionyl-L-alanine, EC 3.4.11.23
   H2O + L-methionyl-L-alanine <-> L-alanine + L-methionine  (cytosol)
   Genes: Flavobacterium_cheniae_DSM_22462__.RAST.CDS.1119 or Flavobacterium_cheniae_DSM_22462__.RAST.CDS.14 or Flavobacterium_cheniae_DSM_22462__.RAST.CDS.2400 or Flavobacterium_cheniae_DSM_22462__.RAST.CDS.2400

9. Hydrolysis of Glycyl-L-methionine, EC 3.4.11.23
   Glycyl-L-methionine + H2O <-> Glycine + L-methionine  (cytosol)
   Genes: Flavobacterium_cheniae_DSM_22462__.RAST.CDS.1119 or Flavobacterium_cheniae_DSM_22462__.RAST.CDS.14 or Flavobacterium_cheniae_DSM_22462__.RAST.CDS.2400 or Flavobacterium_cheniae_DSM_22462__.RAST.CDS.2400

10. Hydrolysis of Glycyl-L-asparagine, EC 3.4.11.23
   Glycyl-L-asparagine + H2O <-> L-asparagine + Glycine  (cytosol)
   Genes: Flavobacterium_cheniae_DSM_22462__.RAST.CDS.1119 or Flavobacterium_cheniae_DSM_22462__.RAST.CDS.14 or Flavobacterium_cheniae_DSM_22462__.RAST.CDS.2400 or Flavobacterium_cheniae_DSM_22462__.RAST.CDS.2400

11. Hydrolysis of Glycyl-L-aspartate, EC 3.4.11.23
   Glycyl-L-aspartate + H2O <-> L-aspartate + Glycine  (cytosol)
   Genes: Flavobacterium_cheniae_DSM_22462__.RAST.CDS.1119 or Flavobacterium_cheniae_DSM_22462__.RAST.CDS.14 or Flavobacterium_cheniae_DSM_22462__.RAST.CDS.2400 or Flavobacterium_cheniae_DSM_22462__.RAST.CDS.2400

12. Hydrolysis of Glycyl-L-glutamine, EC 3.4.11.23
   Glycyl-L-glutamine + H2O <-> L-glutamine + Glycine  (cytosol)
   Genes: Flavobacterium_cheniae_DSM_22462__.RAST.CDS.1119 or Flavobacterium_cheniae_DSM_22462__.RAST.CDS.14 or Flavobacterium_cheniae_DSM_22462__.RAST.CDS.2400 or Flavobacterium_cheniae_DSM_22462__.RAST.CDS.2400

13. Hydrolysis of Glycyl-L-glutamate, EC 3.4.11.23
   Glycyl-L-glutamate + H2O <-> L-glutamate + Glycine  (cytosol)
   Genes: Flavobacterium_cheniae_DSM_22462__.RAST.CDS.1119 or Flavobacterium_cheniae_DSM_22462__.RAST.CDS.14 or Flavobacterium_cheniae_DSM_22462__.RAST.CDS.2400 or Flavobacterium_cheniae_DSM_22462__.RAST.CDS.2400

14. Hydrolysis of Glycylleucine, EC 3.4.11.2
   Glycylleucine + H2O <-> Glycine + L-leucine  (cytosol)
   Genes: Flavobacterium_cheniae_DSM_22462__.RAST.CDS.1119 or Flavobacterium_cheniae_DSM_22462__.RAST.CDS.14 or Flavobacterium_cheniae_DSM_22462__.RAST.CDS.2400 or Flavobacterium_cheniae_DSM_22462__.RAST.CDS.2400

15. Hydrolysis of Glycylphenylalanine, EC 3.4.11.2
   Glycylphenylalanine + H2O <-> Glycine + L-phenylalanine  (cytosol)
   Genes: Flavobacterium_cheniae_DSM_22462__.RAST.CDS.1119 or Flavobacterium_cheniae_DSM_22462__.RAST.CDS.14 or Flavobacterium_cheniae_DSM_22462__.RAST.CDS.2400 or Flavobacterium_cheniae_DSM_22462__.RAST.CDS.2400

16. Hydrolysis of Prolylglycine, EC 3.4.13.18
   Glycylproline + H2O <-> Glycine + L-proline  (cytosol)
   Genes: Flavobacterium_cheniae_DSM_22462__.RAST.CDS.1119 or Flavobacterium_cheniae_DSM_22462__.RAST.CDS.14 or Flavobacterium_cheniae_DSM_22462__.RAST.CDS.2400 or Flavobacterium_cheniae_DSM_22462__.RAST.CDS.2400

17. Hydrolysis of Glycyl-L-tyrosine, EC 3.4.11.23
   Glycyl-L-tyrosine + H2O <-> Glycine + L-tyrosine  (cytosol)
   Genes: Flavobacterium_cheniae_DSM_22462__.RAST.CDS.1119 or Flavobacterium_cheniae_DSM_22462__.RAST.CDS.14 or Flavobacterium_cheniae_DSM_22462__.RAST.CDS.2400 or Flavobacterium_cheniae_DSM_22462__.RAST.CDS.2400

18. Gly-Cys aminopeptidase
   Gly-Cys + H2O -> L-cysteine + Glycine  (cytosol)
   Genes: Flavobacterium_cheniae_DSM_22462__.RAST.CDS.1119 or Flavobacterium_cheniae_DSM_22462__.RAST.CDS.14 or Flavobacterium_cheniae_DSM_22462__.RAST.CDS.2400 or Flavobacterium_cheniae_DSM_22462__.RAST.CDS.2400

Genes: Flavobacterium_cheniae_DSM_22462__.RAST.CDS.1119, Flavobacterium_cheniae_DSM_22462__.RAST.CDS.14, Flavobacterium_cheniae_DSM_22462__.RAST.CDS.2400